Organism: Brucella suis 1330. Proteins placed by automatic annotation (unreviewed entries).

Sub-pathway: FAD from FMN
Step 1 of 1: FAD synthase (EC 2.7.7.2); riboflavin kinase (EC 2.7.1.26). Genes: ribF (BS1330_II0198, A0A0H3GED6)
  FMN + ATP + H(+) = FAD + diphosphate [RHEA:17237]
  riboflavin + ATP = FMN + ADP + H(+) [RHEA:14357]

Pathway: FAD biosynthesis (cofactor biosynthesis) in Brucella suis 1330.
